A KEGG organism pathway
Organism: Lactococcus taiwanensis (Prokaryotes > Bacteria > Bacilli > Lactococcus)
Derived from the reference map by orthology, which does not show that the pathway is active here.

## Reactions
  Protoporphyrin => Heme. Protoporphyrin + Fe2+ <=> Heme + 2 H+ (R00310, EC 4.98.1.1). Catalysed by protoporphyrin/coproporphyrin ferrochelatase: hemH (JW886_07100).
  Coproporphyrin III => Fe-coproporphyrin III. Fe-coproporphyrin III + 2 H+ <=> Coproporphyrin III + Fe2+ (R11329, EC 4.99.1.9). Catalysed by protoporphyrin/coproporphyrin ferrochelatase: hemH.

Name of this pathway: Porphyrin metabolism - Lactococcus taiwanensis
KEGG pathway lti00860
Class: Metabolism > Metabolism of cofactors and vitamins

Porphyrins are a group of chemical compounds with the backbone ring structure consisting of four linked pyrrole units. Metal complexes of porphyrins, as well as those of corrinoids with the one-carbon shorter ring structure, play important biological roles. They include iron-containing heme, magnesium-containing chlorophyll, nickel-containing coenzyme F430 and cobalt-containing cobamide (such as vitamin B12 coenzyme) as shown in this map.
